MapMan bin: Chromatin organisation > DNA methylation > RNA-independent DNA methylation > BAH-PHD-CPL chromatin silencing regulator complex > phosphatase component (CPL)
Species: Glycine max
Database: MapMan bin assignment (MapMan store resource 533)
Identifier: 12.5.2.7.3
Parent bin: Chromatin organisation > DNA methylation > RNA-independent DNA methylation > BAH-PHD-CPL chromatin silencing regulator complex

Genes assigned to this bin (6):
- LOC100789209 (RNA polymerase II C-terminal domain phosphatase-like 1)
- LOC100814542 (RNA polymerase II C-terminal domain phosphatase-like 1)
- LOC100811605 (RNA polymerase II C-terminal domain phosphatase-like 2)
- LOC100777842 (RNA polymerase II C-terminal domain phosphatase-like 2)
- LOC100816525 (RNA polymerase II C-terminal domain phosphatase-like 1)
- LOC100819722 (RNA polymerase II C-terminal domain phosphatase-like 1)
